Carbohydrate-active enzymes of one genome, by CAZy family (locus or protein name [GenBank protein]).
Glycoside Hydrolases (GH) in 26 proteins; GlycosylTransferases (GT) in 27 proteins; Polysaccharide Lyases (PL) in 2 proteins; Carbohydrate Esterases (CE) in 3 proteins; Carbohydrate-Binding Modules (CBM) in 6 proteins

GH3 (3): AAGU28_12270 (BglX) [XHQ48177.1]; AAGU28_08575 (NagZ) [XHQ50575.1]; AAGU28_14830 [XHQ48595.1]
GH4 (2): AAGU28_08445 [XHQ50552.1]; AAGU28_15655 [XHQ48735.1]
GH8 (1): AAGU28_17240 (BcsZ) [XHQ49007.1]
GH13 (1): AAGU28_09965 [XHQ50780.1]
GH18+GH18+GH18 (1): AAGU28_10100 (fragment) [XHQ47807.1]
GH20 (1): AAGU28_13425 [XHQ50822.1]
GH23 (5): AAGU28_01255 (MltC) [XHQ49349.1]; AAGU28_03100 (SltY) [XHQ50689.1]; AAGU28_04320 (MltF) [XHQ49880.1]; AAGU28_04690 [XHQ49939.1]; AAGU28_08295 [XHQ50528.1]
GH23+CBM50+CBM50 (1): AAGU28_14615 (MltD) [XHQ48568.1]
GH73 (1): AAGU28_06515 (FlgJ) [XHQ50233.1]
GH77 (1): AAGU28_16850 (MalQ) [XHQ48945.1]
GH102 (1): AAGU28_04010 (MltA) [XHQ49824.1]
GH103 (1): AAGU28_12955 (MltB) [XHQ48300.1]
GH105 (1): AAGU28_12855 [XHQ48281.1]
GH108 (2): AAGU28_09450 [XHQ47699.1]; AAGU28_10525 [XHQ47869.1]
GH154 (1): AAGU28_12870 [XHQ48284.1]
GHnc (1): AAGU28_18245 [XHQ50952.1]
GT2 (3): AAGU28_06795 (ArnC) [XHQ50279.1]; AAGU28_00255 [XHQ49192.1]; AAGU28_06085 (MdoH) [XHQ50171.1]
GT4 (6): AAGU28_00290 [XHQ49199.1]; AAGU28_06265 [XHQ50201.1]; AAGU28_00270 [XHQ49195.1]; AAGU28_00285 (fragment) [XHQ49198.1]; AAGU28_00265 [XHQ49194.1]; AAGU28_06260 [XHQ50200.1]
GT5 (1): AAGU28_16875 (GlgA) [XHQ48949.1]
GT9 (3): AAGU28_00305 (RfaF) [XHQ49202.1]; AAGU28_00300 (RfaC) [XHQ49201.1]; AAGU28_00275 (RfaQ) [XHQ49196.1]
GT19 (1): AAGU28_04165 (LpxB) [XHQ49855.1]
GT25 (1): AAGU28_11755 [XHQ48086.1]
GT26 (1): AAGU28_00460 (WecG) [XHQ49231.1]
GT30 (1): AAGU28_00260 (WaaA) [XHQ49193.1]
GT35 (2): AAGU28_16880 (GlgP) [XHQ50862.1]; AAGU28_16845 (MalP) [XHQ48944.1]
GT51 (1): AAGU28_16655 (MrcA) [XHQ48911.1]
GT52 (1): AAGU28_06290 [XHQ50206.1]
GT56 (1): AAGU28_00450 [XHQ49229.1]
GT83 (1): AAGU28_06810 (ArnT) [XHQ50282.1]
GT119 (2): AAGU28_13615 (MrdB) [XHQ48395.1]; AAGU28_03610 (FtsW) [XHQ50694.1]
GT120 (1): AAGU28_00455 (WzyE) [XHQ49230.1]
GT121 (1): AAGU28_00295 [XHQ49200.1]
PL8 (2): AAGU28_15065 [XHQ48639.1]; AAGU28_15070 [XHQ48640.1]
CE9 (2): AAGU28_12850 (NagA) [XHQ48280.1]; AAGU28_13455 (NagA) [XHQ48372.1]
CE11 (1): AAGU28_03645 (LpxC) [XHQ49765.1]
CBM34+GH13 (1): AAGU28_04990 (MalZ) [XHQ49988.1]
CBM48+GH13 (1): AAGU28_16865 (GlgX) [XHQ50861.1]
CBM50 (2): AAGU28_07625 (MepM) [XHQ50412.1]; AAGU28_14865 (NlpD) [XHQ50835.1]
CBM50+CBM50 (1): AAGU28_01625 (AmiB) [XHQ50674.1]

The entry described above is Edwardsiella ictaluri Ei-54.